One subsystem of AGORA2 Paenibacillus ihumii DSM 100664, a genome-scale metabolic model of Paenibacillus ihumii DSM 100664, version 2.01: 10 reactions and 8 genes.
Reactions are grouped by the subsystem they have in other AGORA2 strains.

- 5-amino-1-(5-phospho-D-ribosyl)imidazole + H2O + NAD+ => 4-Amino-2-methyl-5-phosphomethylpyrimidine + 2 Formate + 3 H+ + NADH in the cytoplasm. 4-amino-2-methyl-5-phosphomethylpyrimidine synthetase, encoded by BN2762_RS22965.
- 4-Amino-2-methyl-5-phosphomethylpyrimidine + ATP => 2-Methyl-4-amino-5-hydroxymethylpyrimidine diphosphate + ADP in the cytoplasm. phosphomethylpyrimidine kinase (EC 2.7.4.7), encoded by BN2762_RS23870.
- 2-Methyl-4-amino-5-hydroxymethylpyrimidine diphosphate + 4-Methyl-5-(2-phosphoethyl)-thiazole + H+ => Diphosphate + Thiamin monophosphate in the cytoplasm. thiamine-phosphate diphosphorylase (EC 2.5.1.3), encoded by BN2762_RS08335 or BN2762_RS23865.
- 5-amino-1-(5-phospho-D-ribosyl)imidazole + S-Adenosyl-L-methionine => 4-Amino-2-methyl-5-phosphomethylpyrimidine + carbon monoxide + 5-Deoxyadenosine + Formate + 2 H+ + L-methionine in the cytoplasm. 4-amino-2-methyl-5-phosphomethylpyrimidine synthetase, encoded by BN2762_RS22965.
- Glycine + O2 => Hydrogen peroxide + Iminoglycine in the cytoplasm. Glycine oxidase (EC 1.4.3.19), encoded by BN2762_RS08320.
- Glycine + H2O + O2 => glyoxylate + Hydrogen peroxide + Ammonium in the cytoplasm. Glycine oxidase (EC 1.4.3.19, 1.4.3.3), encoded by BN2762_RS08320.
- ATP + Thiamin => AMP + H+ + Thiamine diphosphate in the cytoplasm. Thiamin Pyrophosphokinase (Ec 2.7.6.2), encoded by BN2762_RS16425.
- H2O + Thiamin => 4-Amino-5-hydroxymethyl-2-methylpyrimidine + 4-Methyl-5-(2-hydroxyethyl)-thiazole + H+ in the cytoplasm. thiaminase (EC 3.5.99.2), encoded by BN2762_RS23880.
- 4-Amino-5-hydroxymethyl-2-methylpyrimidine + ATP => 4-Amino-2-methyl-5-phosphomethylpyrimidine + ADP + H+ in the cytoplasm. hydroxymethylpyrimidine kinase (ATP) (EC 2.7.1.49), encoded by BN2762_RS23870.
- 4-Methyl-5-(2-hydroxyethyl)-thiazole + ATP => 4-Methyl-5-(2-phosphoethyl)-thiazole + ADP + H+ in the cytoplasm. hydroxyethylthiazole kinase (EC 2.7.1.50), encoded by BN2762_RS23875.

Subsystem: Thiamine metabolism